16bestgem Chordaria linearis: 1D-myo-inositol hexakisphosphate biosynthesis IV (Dictyostelium)
Organism: Chordaria linearis
4 reactions and 9 genes.

1. 1D-myo-inositol-3-phosphate lyase (isomerizing) (MYO-INOSITOL-1-PHOSPHATE-SYNTHASE-RXN)
   D-glucopyranose 6-phosphate → 1D-myo-inositol 3-monophosphate  (cytosol)
   Genes: (C_linearis_contig28_7004_1) or (C_linearis_contig4_9877_1)

2. RXN-10984
   D-myo-inositol (3,4,6)-trisphosphate + ATP → D-myo-inositol (1,3,4,6)-tetrakisphosphate + ADP + H+  (cytosol)
   Genes: (C_linearis_contig61_13382_1) or (C_linearis_contig26_6684_1) or (C_linearis_contig36_9205_1) or (C_linearis_contig33_8641_1)

3. ATP:1D-myo-inositol-1,3,4,6-tetrakisphosphate 5-phosphotransferase (2.7.1.140-RXN)
   D-myo-inositol (1,3,4,6)-tetrakisphosphate + ATP → ADP + H+ + D-myo-inositol 1,3,4,5,6-pentakisphosphate  (cytosol)
   Genes: C_linearis_contig11_1171_1

4. ATP:1D-myo-inositol 1,3,4,5,6-pentakisphosphate 2-phosphotransferase (RXN-7163)
   ATP + D-myo-inositol 1,3,4,5,6-pentakisphosphate → ADP + phytate + H+  (cytosol)
   Genes: (C_linearis_contig20_5170_1) or (C_linearis_contig34_8851_1)

Genes: C_linearis_contig11_1171_1, C_linearis_contig28_7004_1, C_linearis_contig4_9877_1, C_linearis_contig61_13382_1, C_linearis_contig26_6684_1, C_linearis_contig36_9205_1, C_linearis_contig33_8641_1, C_linearis_contig20_5170_1, C_linearis_contig34_8851_1